MapMan bin: Cell wall organisation > cellulose > cellulose synthase complex (CSC) > microtubule-dependent CSC insertion
Species: Fragaria vesca
Database: MapMan bin assignment (PLAZA 5.0)
Identifier: 21.1.1.4
Parent bin: Cell wall organisation > cellulose > cellulose synthase complex (CSC)
Child terms with annotated genes: Cell wall organisation > cellulose > cellulose synthase complex (CSC) > microtubule-dependent CSC insertion > microtubule-interacting protein (CC) (2); Cell wall organisation > cellulose > cellulose synthase complex (CSC) > microtubule-dependent CSC insertion > regulatory protein (CSI) (2); Cell wall organisation > cellulose > cellulose synthase complex (CSC) > microtubule-dependent CSC insertion > regulatory protein (CMU) (4); Cell wall organisation > cellulose > cellulose synthase complex (CSC) > microtubule-dependent CSC insertion > matrix polysaccharide-trafficking kinesin (FRA) (2)

Cell wall organisation > cellulose > cellulose synthase complex (CSC) > microtubule-dependent CSC insertion > microtubule-interacting protein (CC) (2):
FvH4_2g34240, FvH4_1g16160

Cell wall organisation > cellulose > cellulose synthase complex (CSC) > microtubule-dependent CSC insertion > regulatory protein (CSI) (2):
- FvH4_2g27420
- FvH4_1g21660

Cell wall organisation > cellulose > cellulose synthase complex (CSC) > microtubule-dependent CSC insertion > regulatory protein (CMU) (4):
- FvH4_5g05250
- FvH4_5g11550
- FvH4_6g50730
- FvH4_7g16910

Cell wall organisation > cellulose > cellulose synthase complex (CSC) > microtubule-dependent CSC insertion > matrix polysaccharide-trafficking kinesin (FRA) (2):
- FvH4_1g16400
- FvH4_2g33960
